Organism: Desulfonema limicola 5ac10, genome GCF_017377355.1 (Thermodesulfobacteriota); 6 of 12 orthologous groups of one pathway present.

- MenH, 2-succinyl-6-hydroxy-2,4-cyclohexadiene-1-carboxylate synthase (COG0596; EC 4.2.99.20): dnl_RS04275 (WP_207690528.1, 1532 aa), dnl_RS04385 (WP_207690550.1, 346 aa), dnl_RS08350 (WP_207691277.1, 302 aa), dnl_RS14520 (WP_207692424.1, 255 aa), dnl_RS18270 (WP_207687673.1, 291 aa), dnl_RS19070 (WP_207687823.1, 276 aa), dnl_RS20075 (WP_207688009.1, 273 aa), dnl_RS26540 (WP_207689252.1, 278 aa)
  5-enolpyruvoyl-6-hydroxy-2-succinyl-cyclohex-3-ene-1-carboxylate = (1R,6R)-6-hydroxy-2-succinyl-cyclohexa-2,4-diene-1-carboxylate + pyruvate
- MenE/FadK, O-succinylbenzoic acid-CoA ligase (COG0318; EC 6.2.1.26): dnl_RS05755 (WP_207690802.1, 378 aa), dnl_RS06255 (WP_207690888.1, 512 aa), dnl_RS08345 (WP_246514947.1, 532 aa), dnl_RS08535 (WP_207691309.1, 400 aa), dnl_RS11130 (WP_207691797.1, 461 aa), dnl_RS13940 (WP_207692319.1, 551 aa), dnl_RS16940 (WP_207687417.1, 565 aa), dnl_RS20355 (WP_207688059.1, 502 aa), dnl_RS20970 (WP_207688180.1, 547 aa), dnl_RS21215 (WP_207688222.1, 536 aa), dnl_RS21440 (WP_207688265.1, 519 aa)
  2-succinylbenzoate + ATP + CoA = 2-succinylbenzoyl-CoA + AMP + diphosphate
- FadM, 1,4-dihydroxy-2-naphthoyl-CoA hydrolase (COG0824; EC 3.1.2.28): dnl_RS02570 (WP_207690214.1, 137 aa), dnl_RS03765 (WP_207690429.1, 159 aa), dnl_RS07125 (WP_207691056.1, 144 aa), dnl_RS13970 (WP_207692325.1, 162 aa), dnl_RS16870 (WP_246514729.1, 136 aa), dnl_RS20060 (WP_207688006.1, 127 aa), dnl_RS24015 (WP_207688730.1, 157 aa)
  1,4-dihydroxy-2-naphthoyl-CoA + H2O = 1,4-dihydroxy-2-naphthoate + CoA + H(+)
- MqnA, Chorismate dehydratase (COG1427; EC 4.2.1.151): dnl_RS03790 (WP_207690434.1, 296 aa)
  chorismate = 3-[(1-carboxyvinyl)-oxy]benzoate + H2O
- MtnN, Futalosine hydrolase (COG0775; EC 3.2.2.26): dnl_RS26860 (WP_207689302.1, 252 aa)
  futalosine + H2O = dehypoxanthine futalosine + hypoxanthine
- MqnD, 1,4-dihydroxy-6-naphtoate synthase (COG2107; EC 4.1.-.-): dnl_RS26855 (WP_207689301.1, 278 aa)
Not found in this genome: MenF (COG1169), MenD (COG1165), MenC (COG1441), MenB (COG0447), MenA (COG1575), Add (COG1816)

Pathway or system: Menaquinone biosynthesis.
